Pathway: Pyruvate metabolism - Myxocyprinus asiaticus (Chinese sucker)
KEGG pathway masi00620
Organism: Myxocyprinus asiaticus (Chinese sucker) (Eukaryotes > Animals > Fishes > Cypriniformes)
Projected from a reference pathway through KEGG orthologs, so not all of it need apply to this organism.
Class: Metabolism > Carbohydrate metabolism

Pyruvate oxidation, pyruvate => acetyl-CoA (module M00307, complete in this genome):
(1) Pyruvate + Thiamin diphosphate => 2-(alpha-Hydroxyethyl)thiamine diphosphate. Pyruvate + Thiamin diphosphate <=> 2-(alpha-Hydroxyethyl)thiamine diphosphate + CO2 (R00014, EC 1.2.4.1). Catalysed by pyruvate dehydrogenase E1 component subunit alpha: 127419899, 127438622; pyruvate dehydrogenase E1 component subunit beta: pdhb (127437956), 127439249.
(2) 2-(alpha-Hydroxyethyl)thiamine diphosphate + Enzyme N6-(lipoyl)lysine <=> [Dihydrolipoyllysine-residue acetyltransferase] S-acetyldihydrolipoyllysine + Thiamin diphosphate (R03270, EC 1.2.4.1). Catalysed by pyruvate dehydrogenase E1 component subunit alpha: 127419899, 127438622; pyruvate dehydrogenase E1 component subunit beta: pdhb, 127439249.
(3) [Dihydrolipoyllysine-residue acetyltransferase] S-acetyldihydrolipoyllysine <=> Acetyl-CoA + Enzyme N6-(dihydrolipoyl)lysine. Acetyl-CoA + Enzyme N6-(dihydrolipoyl)lysine <=> CoA + [Dihydrolipoyllysine-residue acetyltransferase] S-acetyldihydrolipoyllysine (R02569, EC 2.3.1.12). Catalysed by pyruvate dehydrogenase E2 component (dihydrolipoyllysine-residue acetyltransferase): 127428995, 127431369.
* Alternative to steps 1-3: Pyruvate => Acetyl-CoA. Pyruvate + CoA + NAD+ <=> Acetyl-CoA + CO2 + NADH + H+ (R00209, EC 1.2.1.104). Catalysed by pyruvate dehydrogenase E1 component subunit alpha: 127419899, 127438622; pyruvate dehydrogenase E1 component subunit beta: pdhb, 127439249; dihydrolipoyl dehydrogenase: 127436342, 127437741; pyruvate dehydrogenase E2 component (dihydrolipoyllysine-residue acetyltransferase): 127428995, 127431369.
(4) Enzyme N6-(dihydrolipoyl)lysine <=> Enzyme N6-(lipoyl)lysine. Enzyme N6-(dihydrolipoyl)lysine + NAD+ <=> Enzyme N6-(lipoyl)lysine + NADH + H+ (R07618, EC 1.8.1.4). Catalysed by dihydrolipoyl dehydrogenase: 127436342, 127437741.

Further reactions:
* (S)-Malate <=> Pyruvate + CO2. (S)-Malate + NADP+ <=> Pyruvate + CO2 + NADPH + H+ (R00216, EC 1.1.1.40). Catalysed by malate dehydrogenase (oxaloacetate-decarboxylating)(NADP+): 127446732, 127448542, me1 (127453919).
* Oxaloacetate <=> (S)-Malate. (S)-Malate + NAD+ <=> Oxaloacetate + NADH + H+ (R00342, EC 1.1.1.37). Catalysed by malate dehydrogenase: mdh1ab (127410668), 127444059, 127445258, 127454818; malate dehydrogenase: 127432930, mdh2 (127433934).
* Phosphoenolpyruvate => Pyruvate. ATP + Pyruvate <=> ADP + Phosphoenolpyruvate (R00200, EC 2.7.1.40). Catalysed by pyruvate kinase: 127416600, pkmb (127436130), 127437600, pklr (127453130), 127456479.
* Acetyl phosphate => Acetate. Acetyl phosphate + H2O <=> Acetate + Orthophosphate (R00317, EC 3.6.1.7). Catalysed by acylphosphatase: 127411001, 127426066, 127427935, 127455406.
* Acetyl-CoA => Acetate. Acetyl-CoA + H2O <=> CoA + Acetate (R00227, EC 3.1.2.1). Catalysed by acetyl-CoA hydrolase: 127432873.
* Acetate <=> Acetyl adenylate. ATP + Acetate <=> Diphosphate + Acetyl adenylate (R00316, EC 6.2.1.1). Catalysed by acetyl-CoA synthetase: 127410651, 127419103, acss2 (127420374), 127440674, acss2l (127442515), 127455284.
* Acetyl adenylate <=> Acetyl-CoA. Acetyl adenylate + CoA <=> AMP + Acetyl-CoA (R00236, EC 6.2.1.1). Catalysed by acetyl-CoA synthetase: 127410651, 127419103, acss2, 127440674, acss2l, 127455284.
* Acetyl-CoA => Acetoacetyl-CoA. 2 Acetyl-CoA <=> CoA + Acetoacetyl-CoA (R00238, EC 2.3.1.9). Catalysed by acetyl-CoA C-acetyltransferase: acat2 (127415633), 127432429, 127433513.
* (S)-Malate <=> Pyruvate. (S)-Malate + NAD+ <=> Pyruvate + CO2 + NADH + H+ (R00214, EC 1.1.1.38). Catalysed by malate dehydrogenase (oxaloacetate-decarboxylating): 127427012, 127440017.
* Pyruvate => Oxaloacetate. ATP + Pyruvate + HCO3- <=> ADP + Orthophosphate + Oxaloacetate (R00344, EC 6.4.1.1). Catalysed by pyruvate carboxylase: 127416517, 127429062, 127430716, 127441263.
* Acetyl-CoA => Malonyl-CoA. ATP + Acetyl-CoA + HCO3- <=> ADP + Orthophosphate + Malonyl-CoA (R00742, EC 6.4.1.2). Catalysed by acetyl-CoA carboxylase / biotin carboxylase 2: 127418333, 127438260; acetyl-CoA carboxylase / biotin carboxylase 1: 127430727, 127437002.
* (R)-Lactate => Pyruvate. (R)-Lactate + 2 Ferricytochrome c <=> Pyruvate + 2 Ferrocytochrome c + 2 H+ (R00197, EC 1.1.2.4). Catalysed by D-lactate dehydrogenase (cytochrome): 127437288.
* Phosphoenolpyruvate => Pyruvate. Nucleoside triphosphate + Pyruvate <=> NDP + Phosphoenolpyruvate (R02320, EC 2.7.1.40). Catalysed by pyruvate kinase: 127416600, pkmb, 127437600, pklr, 127456479.
* Oxaloacetate <=> Phosphoenolpyruvate. GTP + Oxaloacetate <=> GDP + Phosphoenolpyruvate + CO2 (R00431, EC 4.1.1.32). Catalysed by phosphoenolpyruvate carboxykinase (GTP): 127431425, 127434301, pck1 (127445774).
* Oxaloacetate <=> Phosphoenolpyruvate. ITP + Oxaloacetate <=> IDP + Phosphoenolpyruvate + CO2 (R00726, EC 4.1.1.32). Catalysed by phosphoenolpyruvate carboxykinase (GTP): 127431425, 127434301, pck1.
* (S)-Malate <=> Fumarate. (S)-Malate <=> Fumarate + H2O (R01082, EC 4.2.1.2). Catalysed by fumarate hydratase, class II: fh (127423520), 127426657.
* (S)-Lactate <=> Pyruvate. (S)-Lactate + NAD+ <=> Pyruvate + NADH + H+ (R00703, EC 1.1.1.27). Catalysed by L-lactate dehydrogenase: 127432860, 127435131, ldhbb (127435590), 127435789, ldhba (127436853), 127437084.
* Ethanol <=> Acetaldehyde. Ethanol + NADP+ <=> Acetaldehyde + NADPH + H+ (R00746, EC 1.1.1.2). Catalysed by alcohol dehydrogenase (NADP+): akr1a1a (127418094), akr1a1b (127446668), 127449462.
* Acetaldehyde <=> Acetate. Acetaldehyde + NAD+ + H2O <=> Acetate + NADH + H+ (R00710, EC 1.2.1.3). Catalysed by aldehyde dehydrogenase (NAD+): aldh3a2a (127422570), 127429187, aldh3a1 (127429738), 127431038, aldh2.2 (127435818), 127449938, aldh16a1 (127451346); aldehyde dehydrogenase family 9 member A1: 127414608, 127424099, 127441089, aldh9a1b (127442640); aldehyde dehydrogenase family 7 member A1: aldh7a1 (127432454).
* Ethanol <=> Acetaldehyde. Ethanol + NAD+ <=> Acetaldehyde + NADH + H+ (R00754, EC 1.1.1.1). Catalysed by S-(hydroxymethyl)glutathione dehydrogenase / alcohol dehydrogenase: 127412141, adh5 (127412681), 127414274, 127417641, zgc:77938 (127417782), 127417783.
* (R)-S-Lactoylglutathione => (R)-Lactate. (R)-S-Lactoylglutathione + H2O <=> Glutathione + (R)-Lactate (R01736, EC 3.1.2.6). Catalysed by hydroxyacylglutathione hydrolase: 127450265, 127451880.
* (R)-Lactaldehyde <=> Methylglyoxal. (R)-Lactaldehyde + NAD+ <=> Methylglyoxal + NADH + H+ (R02527, EC 1.1.1.79). Catalysed by glyoxylate/hydroxypyruvate reductase: grhpra (127413287), 127418243, 127444381, 127444693.
* (R)-S-Lactoylglutathione <=> Methylglyoxal. (R)-S-Lactoylglutathione <=> Glutathione + Methylglyoxal (R02530, EC 4.4.1.5). Catalysed by lactoylglutathione lyase: 127411989, 127413564.

Other genes on the map:
* 127415102: fumarylacetoacetate hydrolase domain-containing protein 2-like isoform X1 [K29029; EC 5.3.2.2]

Modules complete in this genome:
* Pyruvate oxidation, pyruvate => acetyl-CoA (M00307)
